One subsystem of EMBL GEMs Vibrio sonorensis CAIM 1076, a genome-scale metabolic model of Vibrio sonorensis CAIM 1076: 7 reactions and 2 genes.
The model file names no subsystems; reactions are grouped by the subsystem or pathway that their identifiers have in BiGG, VMH, KEGG or MetaCyc, so a group may be only a fragment of its pathway.

reaction | equation | compartment | EC | gene rule | PMID
4 hydroxyphenylacetate 3 monooxygenase FADH2 | FADH2 + O2 + 4-Hydroxyphenylacetate → FAD + H2O + 3-4-Dihydroxyphenylacetate | cytosol | 1.14.14.9 | WP_070963799.1 | -
3 4 dihydroxyphenylacetate 2 3 dioxygenase | O2 + 3-4-Dihydroxyphenylacetate → H+ + 2-Hydroxy-5-carboxymethylmuconate-Semialdehyde | cytosol | 1.13.11.15 | - | -
4 carboxy 2 hydroxymuconate 6 semialdehyde dehydrogenase | H2O + NAD+ + 2-Hydroxy-5-carboxymethylmuconate-Semialdehyde → 2 H+ + NADH + 5-Carboxymethyl-2-hydroxymuconate | cytosol | 1.2.1.60 | - | -
5 carboxymethyl 2 hydroxymuconate delta isomerase | 5-Carboxymethyl-2-hydroxymuconate → 5-Carboxy-2-oxohept-3-enedioate | cytosol | 5.3.3.10 | - | -
5 carboxy 2 oxohept 3 enedioate decarboxylation | H+ + 5-Carboxy-2-oxohept-3-enedioate → CO2 + 2-Hydroxyhepta-2-4-dienedioate | cytosol | - | WP_070969544.1 | -
2hh24dd hydratase | H2O + 2-Hydroxyhepta-2-4-dienedioate → 4-Hydroxy-2-ketopimelate | cytosol | - | - | -
4h2kpi Lyase | 4-Hydroxy-2-ketopimelate → Pyruvate + Succinic semialdehyde | cytosol | 4.1.2.52 | - | -

Genes: WP_070963799.1, WP_070969544.1

Subsystem: 4 hydroxyphenylacetate catabolism